Organism: Thermodesulfobium narugense DSM 14796, genome GCF_000212395.1 (Clostridia); 6 of 6 orthologous groups of one pathway present.

- GdhA, Glutamate dehydrogenase (COG0334; EC 1.4.1.2;EC 1.4.1.4): THENA_RS05220 (WP_013756377.1, 415 aa)
- GlnA, Glutamine synthetase (COG0174; EC 6.3.1.2): THENA_RS04010 (WP_013756149.1, 478 aa)
- GltB1, Glutamate synthase domain 1 (COG0067; EC 1.4.1.13): THENA_RS00585 (WP_013755495.1, 1517 aa), THENA_RS04575 (WP_013756252.1, 363 aa)
- GltB2, Glutamate synthase domain 2 (COG0069; EC 1.4.1.13): THENA_RS00585 (WP_013755495.1, 1517 aa), THENA_RS04580 (WP_013756253.1, 504 aa)
- GltB3, Glutamate synthase domain 3 (COG0070; EC 1.4.1.13): THENA_RS00585 (WP_013755495.1, 1517 aa), THENA_RS04585 (WP_013756254.1, 244 aa)
- GltD, NADPH-dependent glutamate synthase small chain (COG0493; EC 1.4.1.13): THENA_RS00590 (WP_013755496.1, 488 aa), THENA_RS00980 (WP_013755573.1, 449 aa), THENA_RS02345 (WP_013755833.1, 861 aa)

Pathway or system: Glutamine biosynthesis.
